GMP biosynthesis in Nonomuraea montanisoli

Class: Purine metabolism. Proteins placed by automatic annotation (unreviewed entries).

Sub-pathway: GMP from XMP (L-Gln route)
Step 1 of 1: GMP synthase (glutamine-hydrolyzing) (EC 6.3.5.2). Genes: guaA (HTZ77_02990, A0A7Y6M1H8)
  XMP + L-glutamine + ATP + H2O = GMP + L-glutamate + AMP + diphosphate + 2 H(+) [RHEA:11680]
